UMP biosynthesis via salvage pathway in Corynebacterium yudongzhengii

Class: Pyrimidine metabolism. Proteins placed by automatic annotation (unreviewed entries).

Sub-pathway: UMP from uracil
Step 1 of 1: uracil phosphoribosyltransferase (EC 2.4.2.9). Genes: upp (DF222_05545, A0A2U1T718)
  UMP + diphosphate = 5-phospho-alpha-D-ribose 1-diphosphate + uracil [RHEA:13017]
